# Protein biosynthesis > translation initiation > Pre-Initiation Complex (PIC) module > eIF2 Met-tRNA binding factor activity > eIF2-alpha kinase (GCN2)

Organism: Oryza sativa Kitaake
Source: MapMan bin assignment (PLAZA 5.0)

Genes assigned to this bin (1):
- OsKitaake04g180900

Identifier: 17.4.1.2.5
Parent bin: Protein biosynthesis > translation initiation > Pre-Initiation Complex (PIC) module > eIF2 Met-tRNA binding factor activity
